Photosynthesis > calvin cycle > sedoheptulose-1,7-bisphosphatase
Physcomitrium patens, MapMan bin assignment (PLAZA 5.0)

Identifier: 1.2.8
Parent bin: Photosynthesis > calvin cycle

Genes assigned to this bin (2):
- LOC112282587 (sedoheptulose-1,7-bisphosphatase, chloroplastic)
- LOC112284004 (sedoheptulose-1,7-bisphosphatase, chloroplastic)
